Organism: Talaromyces marneffei ATCC 18224. Proteins placed by automatic annotation (unreviewed entries).

Sub-pathway: 5-amino-1-(5-phospho-D-ribosyl)imidazole from N(2)-formyl-N(1)-(5-phospho-D-ribosyl)glycinamide
Step 1 of 2: phosphoribosylformylglycinamidine synthase (EC 6.3.5.3). Genes: PMAA_080930 (B6QF43)
  N(2)-formyl-N(1)-(5-phospho-beta-D-ribosyl)glycinamide + L-glutamine + ATP + H2O = 2-formamido-N(1)-(5-O-phospho-beta-D-ribosyl)acetamidine + L-glutamate + ADP + phosphate + H(+) [RHEA:17129]
Step 2 of 2: phosphoribosylformylglycinamidine cyclo-ligase (EC 6.3.3.1); phosphoribosylamine--glycine ligase (EC 6.3.4.13). Genes: PMAA_012300 (B6QVF4)
  2-formamido-N(1)-(5-O-phospho-beta-D-ribosyl)acetamidine + ATP = 5-amino-1-(5-phospho-beta-D-ribosyl)imidazole + ADP + phosphate + H(+) [RHEA:23032]
  5-phospho-beta-D-ribosylamine + glycine + ATP = N(1)-(5-phospho-beta-D-ribosyl)glycinamide + ADP + phosphate + H(+) [RHEA:17453]

Sub-pathway: 5-amino-1-(5-phospho-D-ribosyl)imidazole-4-carboxylate from 5-amino-1-(5-phospho-D-ribosyl)imidazole (carboxylase route)
Step 1 of 1: phosphoribosylaminoimidazole carboxylase (EC 4.1.1.21). Genes: PMAA_040230 (B6QPV8)
  5-amino-1-(5-phospho-D-ribosyl)imidazole-4-carboxylate + H(+) = 5-amino-1-(5-phospho-beta-D-ribosyl)imidazole + CO2 [RHEA:10792]

Sub-pathway: 5-amino-1-(5-phospho-D-ribosyl)imidazole-4-carboxamide from 5-amino-1-(5-phospho-D-ribosyl)imidazole-4-carboxylate
Step 2 of 2: adenylosuccinate lyase (EC 4.3.2.2). Genes: PMAA_092050 (B6QK48)
  N(6)-(1,2-dicarboxyethyl)-AMP = fumarate + AMP [RHEA:16853]
  (2S)-2-[5-amino-1-(5-phospho-beta-D-ribosyl)imidazole-4-carboxamido]succinate = 5-amino-1-(5-phospho-beta-D-ribosyl)imidazole-4-carboxamide + fumarate [RHEA:23920]

Sub-pathway: IMP from 5-formamido-1-(5-phospho-D-ribosyl)imidazole-4-carboxamide
Step 1 of 1: IMP cyclohydrolase (EC 3.5.4.10); phosphoribosylaminoimidazolecarboxamide formyltransferase (EC 2.1.2.3). Genes: PMAA_094220 (B6QHG8)
  IMP + H2O = 5-formamido-1-(5-phospho-D-ribosyl)imidazole-4-carboxamide [RHEA:18445]
  (6R)-10-formyltetrahydrofolate + 5-amino-1-(5-phospho-beta-D-ribosyl)imidazole-4-carboxamide = 5-formamido-1-(5-phospho-D-ribosyl)imidazole-4-carboxamide + (6S)-5,6,7,8-tetrahydrofolate [RHEA:22192]

Sub-pathway: N(1)-(5-phospho-D-ribosyl)glycinamide from 5-phospho-alpha-D-ribose 1-diphosphate
Step 1 of 2: amidophosphoribosyltransferase (EC 2.4.2.14). Genes: PMAA_012960 (B6QVM2)
  5-phospho-beta-D-ribosylamine + L-glutamate + diphosphate = 5-phospho-alpha-D-ribose 1-diphosphate + L-glutamine + H2O [RHEA:14905]

Not placed at a step:
Other members. Genes: PMAA_004100 (B6QT78)

Pathway: IMP biosynthesis via de novo pathway (purine metabolism) in Talaromyces marneffei ATCC 18224.
